Fatty acid biosynthesis in Bergeyella zoohelcum ATCC 43767

Class: Lipid metabolism. Proteins placed by automatic annotation (unreviewed entries).

Member: beta-ketoacyl-[acyl-carrier-protein] synthase III (EC 2.3.1.180). Genes: fabH (HMPREF9699_01000, K1MMZ7)
  malonyl-[ACP] + acetyl-CoA + H(+) = 3-oxobutanoyl-[ACP] + CO2 + CoA [RHEA:12080]
Member: 3-oxoacyl-[acyl-carrier-protein] reductase (EC 1.1.1.100). Genes: HMPREF9699_00319 (K1MAI3)
  a (3R)-hydroxyacyl-[ACP] + NADP(+) = a 3-oxoacyl-[ACP] + NADPH + H(+) [RHEA:17397]
Member: beta-ketoacyl-[acyl-carrier-protein] synthase I (EC 2.3.1.41); beta-ketoacyl-[acyl-carrier-protein] synthase II (EC 2.3.1.179). Genes: HMPREF9699_01939 (K1LIE0)
  a fatty acyl-[ACP] + malonyl-[ACP] + H(+) = a 3-oxoacyl-[ACP] + holo-[ACP] + CO2 [RHEA:22836]
  (9Z)-hexadecenoyl-[ACP] + malonyl-[ACP] + H(+) = 3-oxo-(11Z)-octadecenoyl-[ACP] + holo-[ACP] + CO2 [RHEA:55040]
Other members. Genes: acpP (HMPREF9699_01940, K1LQL8), HMPREF9699_02088 (K1LVQ0)
